Pathway: Lysine degradation - Desulfarculus baarsii
KEGG pathway dbr00310
Organism: Desulfarculus baarsii (Prokaryotes > Bacteria > Thermodesulfobacteriota > Desulfarculus)
Genes are placed on KEGG's reference pathway by orthology. The organism may not use every step.
Class: Metabolism > Amino acid metabolism

Reactions
- Crotonoyl-CoA => (S)-3-Hydroxybutanoyl-CoA. (S)-3-Hydroxybutanoyl-CoA <=> Crotonoyl-CoA + H2O (R03026, EC 4.2.1.17). Catalysed by 3-hydroxyacyl-CoA dehydrogenase / enoyl-CoA hydratase / 3-hydroxybutyryl-CoA epimerase: Deba_0086, Deba_0032.
- (S)-3-Hydroxybutanoyl-CoA <=> Acetoacetyl-CoA. (S)-3-Hydroxybutanoyl-CoA + NAD+ <=> Acetoacetyl-CoA + NADH + H+ (R01975, EC 1.1.1.35). Catalysed by 3-hydroxyacyl-CoA dehydrogenase / enoyl-CoA hydratase / 3-hydroxybutyryl-CoA epimerase: Deba_0086, Deba_0032.
- Acetoacetyl-CoA => Acetyl-CoA. 2 Acetyl-CoA <=> CoA + Acetoacetyl-CoA (R00238, EC 2.3.1.9). Catalysed by acetyl-CoA C-acetyltransferase: Deba_0258, Deba_3132, Deba_1293, Deba_1294, Deba_1534, Deba_0969, Deba_2449.
- Enzyme N6-(dihydrolipoyl)lysine => Enzyme N6-(lipoyl)lysine. Enzyme N6-(dihydrolipoyl)lysine + NAD+ <=> Enzyme N6-(lipoyl)lysine + NADH + H+ (R07618, EC 1.8.1.4). Catalysed by dihydrolipoyl dehydrogenase: Deba_2198, Deba_2981.
- L-Lysine <=> (3S)-3,6-Diaminohexanoate (R00461, EC 5.4.3.2). Catalysed by lysine 2,3-aminomutase: Deba_0212.
- 4-Trimethylammoniobutanal => 4-Trimethylammoniobutanoate. 4-Trimethylammoniobutanal + NAD+ + H2O <=> 4-Trimethylammoniobutanoate + NADH + H+ (R03283, EC 1.2.1.3). Catalysed by aldehyde dehydrogenase (NAD+): Deba_1258.
